O-Antigen repeat unit biosynthesis - Tessaracoccus sp. T2.5-30
KEGG pathway tez00542
Organism: Tessaracoccus sp. T2.5-30 (Prokaryotes > Bacteria > Actinomycetota > Tessaracoccus)
Derived from the reference map by orthology, which does not show that the pathway is active here.
Class: Metabolism > Glycan biosynthesis and metabolism

O-antigen is a repetitive glycan polymer synthesized as the most variable part in the lipopolysaccharide (LPS) biosynthesis (map00541). Structural diversity of O-antigen repeat units results from genetic diversity as summarized here for completely sequenced Escherichia coli genomes, many of which are for pathogenic strains.

Genes
* BKM78_01385: undecaprenyl-phosphate alpha-N-acetylglucosaminyl 1-phosphate transferase [K02851; EC 2.7.8.33, 2.7.8.35]
